Organism: Gulbenkiania mobilis. Proteins placed by automatic annotation (unreviewed entries).

Other members. Genes: efp (Ga0061063_0245, A0A0K6GS74)

Pathway: polypeptide chain elongation (protein biosynthesis) in Gulbenkiania mobilis.
